Glycolysis in Desulfobacter BMAN-1

Genome GCA_028768525.1 (Thermodesulfobacteriota); 10 of 18 orthologous groups present.

- Pgi, Glucose-6-phosphate isomerase (COG0166; EC 5.3.1.9): HUN04_00305 (WDP88270.1, 554 aa)
  alpha-D-glucose 6-phosphate = beta-D-fructose 6-phosphate
- PfkA, 6-phosphofructokinase, ATP- or PPi-dependent (COG0205; EC 2.7.1.11;EC 2.7.1.90): HUN04_00100 (WDP88234.1, 440 aa), HUN04_02570 (WDP88679.1, 692 aa)
  beta-D-fructose 6-phosphate + ATP = beta-D-fructose 1,6-bisphosphate + ADP + H(+); beta-D-fructose 6-phosphate + diphosphate = beta-D-fructose 1,6-bisphosphate + phosphate + H(+)
- RbsK, 6-phosphofructokinase, ribokinase family (COG0524; EC 2.7.1.11): HUN04_17350 (WDP91369.1, 368 aa), HUN04_23725 (WDP92567.1, 310 aa), HUN04_24940 (WDP92790.1, 323 aa)
  beta-D-fructose 6-phosphate + ATP = beta-D-fructose 1,6-bisphosphate + ADP + H(+)
- Fba, Fructose bisphosphate aldolase, class II (COG0191; EC 4.1.2.13): HUN04_07640 (WDP89598.1, 428 aa)
  beta-D-fructose 1,6-bisphosphate = D-glyceraldehyde 3-phosphate + dihydroxyacetone phosphate
- TpiA, Triosephosphate isomerase (COG0149; EC 5.3.1.1): HUN04_02530 (WDP88672.1, 251 aa)
  D-glyceraldehyde 3-phosphate = dihydroxyacetone phosphate
- GapA, Glyceraldehyde-3-phosphate dehydrogenase (COG0057; EC 1.2.1.12): HUN04_02525 (WDP88671.1, 335 aa), HUN04_07010 (WDP89484.1, 338 aa), HUN04_14685 (WDP90870.1, 412 aa)
  D-glyceraldehyde 3-phosphate + phosphate + NAD(+) = (2R)-3-phospho-glyceroyl phosphate + NADH + H(+)
- Pgk, 3-phosphoglycerate kinase (COG0126; EC 2.7.2.3): HUN04_08210 (WDP89698.1, 391 aa)
  (2R)-3-phosphoglycerate + ATP = (2R)-3-phospho-glyceroyl phosphate + ADP
- GpmI, Phosphoglycerate mutase, BPG-independent (COG0696; EC 5.4.2.12): HUN04_23945 (WDP92607.1, 517 aa)
  (2R)-2-phosphoglycerate = (2R)-3-phosphoglycerate
- Eno, Enolase (COG0148; EC 4.2.1.11): HUN04_05520 (WDP89217.1, 422 aa)
  (2R)-2-phosphoglycerate = phosphoenolpyruvate + H2O
- PykF, Pyruvate kinase (COG0469; EC 2.7.1.40): HUN04_03025 (WDP93143.1, 471 aa)
  pyruvate + ATP = phosphoenolpyruvate + ADP + H(+)
Not found in this genome: Glk (COG0837), Hxk (COG5026), OxdD (COG2140), Pfk2 (COG4809), Fba1 (COG3588), FbaB (COG1830), GpmA (COG0588), ApgM (COG3635)
